Dimethylallyl diphosphate biosynthesis in Alistipes communis

Class: Isoprenoid biosynthesis. Proteins placed by automatic annotation (unreviewed entries).

Sub-pathway: dimethylallyl diphosphate from (2E)-4-hydroxy-3-methylbutenyl diphosphate
Step 1 of 1: 4-hydroxy-3-methylbut-2-enyl diphosphate reductase (EC 1.17.7.4). Genes: ispH (A5CBH24_11940, A0A3D3YP79)
  dimethylallyl diphosphate + 2 oxidized [2Fe-2S]-[ferredoxin] + H2O = (2E)-4-hydroxy-3-methylbut-2-enyl diphosphate + 2 reduced [2Fe-2S]-[ferredoxin] + 2 H(+) [RHEA:24825]
  isopentenyl diphosphate + 2 oxidized [2Fe-2S]-[ferredoxin] + H2O = (2E)-4-hydroxy-3-methylbut-2-enyl diphosphate + 2 reduced [2Fe-2S]-[ferredoxin] + 2 H(+) [RHEA:24488]
